EMBL GEMs Helcococcus sueciensis DSM 17243: Transport, Outer Membrane Porin
Organism: Helcococcus sueciensis DSM 17243
35 reactions.
The model file names no subsystems; reactions are grouped by the subsystem or pathway that their identifiers have in BiGG, VMH, KEGG or MetaCyc, so a group may be only a fragment of its pathway.

1. (R)-Propane-1,2-diol transport via diffusion (extracellular to periplasm) (12PPDRtex)
   (R)-Propane-1,2-diol [extracellular space] <-> (R)-Propane-1,2-diol [periplasm]

2. 23cAMP transport via diffusion (extracellular to periplasm) (23CAMPtex)
   2',3'-Cyclic AMP [extracellular space] <-> 2',3'-Cyclic AMP [periplasm]

3. 23cCMP transport via diffusion (extracellular to periplasm) (23CCMPtex)
   2',3'-Cyclic CMP [extracellular space] <-> 2',3'-Cyclic CMP [periplasm]

4. 23cGMP transport via diffusion (extracellular to periplasm) (23CGMPtex)
   2',3'-Cyclic GMP [extracellular space] <-> 2',3'-Cyclic GMP [periplasm]

5. 23cUMP transport via diffusion (extracellular to periplasm) (23CUMPtex)
   2',3'-Cyclic UMP [extracellular space] <-> 2',3'-Cyclic UMP [periplasm]

6. LalaDgluMdap (tripeptide) transport via diffusion (extracellular to periplasm) (3PEPTtex)
   L-alanine-D-glutamate-meso-2,6-diaminoheptanedioate [extracellular space] <-> L-alanine-D-glutamate-meso-2,6-diaminoheptanedioate [periplasm]

7. 5-Dehydro-D-gluconate transport via diffusion (extracellular to periplasm) (5DGLCNtex)
   5-Dehydro-D-gluconate [extracellular space] <-> 5-Dehydro-D-gluconate [periplasm]

8. N-Acetyl-D-glucosamine transport via diffusion (extracellular to periplasm) (ACGAtex)
   N-Acetyl-D-glucosamine [extracellular space] <-> N-Acetyl-D-glucosamine [periplasm]

9. N-acetylmuramate transport via diffusion (extracellular to periplasm) (ACMUMtex)
   N-Acetylmuramate [extracellular space] -> N-Acetylmuramate [periplasm]

10. D-alanyl-D-alanine (DalaDala) transport via diffusion (extracellular to periplasm) (ALAALAtex)
   D-Alanyl-D-alanine [extracellular space] <-> D-Alanyl-D-alanine [periplasm]

11. GlcNAc-anhMurNAc transport via diffusion (extracellular to periplasm) (ANHGMtex)
   N-Acetyl-D-glucosamine(anhydrous)N-Acetylmuramic acid [extracellular space] <-> N-Acetyl-D-glucosamine(anhydrous)N-Acetylmuramic acid [periplasm]

12. Cadmium (Cd+2) transport via diffusion (extracellular to periplasm) (CD2tex)
   Cadmium [extracellular space] <-> Cadmium [periplasm]

13. Chloride (Cl-1) transport via diffusion (extracellular to periplasm) (CLtex)
   Chloride [extracellular space] <-> Chloride [periplasm]

14. Cobalt (Co+2) transport via diffusion (extracellular to periplasm) (COBALT2tex)
   Co2+ [extracellular space] <-> Co2+ [periplasm]

15. D-Alanine transport via diffusion (extracellular to periplasm) (DALAtex)
   D-Alanine [extracellular space] <-> D-Alanine [periplasm]

16. D-arabinose transport via diffusion (extracellular to periplasm) (DARBtex)
   D Arabinose [extracellular space] <-> D Arabinose [periplasm]

17. Fructoselysine transporter via diffusion (extracellular) (FRULYStex)
   Fructoselysine [extracellular space] <-> Fructoselysine [periplasm]

18. Glycero-3-phosphoethanolamine transport via diffusion (extracellular to periplasm) (G3PEtex)
   Sn-Glycero-3-phosphoethanolamine [extracellular space] <-> Sn-Glycero-3-phosphoethanolamine [periplasm]

19. Glycerophoglycerol transport via diffusion (extracellular to periplasm) (G3PGtex)
   Glycerophosphoglycerol [extracellular space] <-> Glycerophosphoglycerol [periplasm]

20. D-gluconate transport via diffusion (extracellular to periplasm) (GLCNtex)
   D-Gluconate [extracellular space] <-> D-Gluconate [periplasm]

21. H2O transport via diffusion (extracellular to periplasm) (H2Otex)
   H2O [extracellular space] <-> H2O [periplasm]
   Genes: none (spontaneous)

22. H2s transport via diffusion (extracellular to periplasm) (H2Stex)
   Hydrogen sulfide [extracellular space] <-> Hydrogen sulfide [periplasm]

23. L-idonate transport via diffusion (extracellular to periplasm) (IDONtex)
   L-Idonate [extracellular space] <-> L-Idonate [periplasm]

24. L-alanyl-L-glutamate transport via diffusion (extracellular to periplasm) (LALALGLUtex)
   L-alanine-L-glutamate [extracellular space] <-> L-alanine-L-glutamate [periplasm]

25. Lactose transport via diffusion (extracellular to periplasm) (LCTStex)
   Lactose [extracellular space] <-> Lactose [periplasm]

26. Magnesium (Mg+2) transport via diffusion (extracellular to periplasm) (MG2tex)
   Magnesium [extracellular space] <-> Magnesium [periplasm]

27. Manganese (Mn+2) transport via diffusion (extracellular to periplasm) (MNtex)
   Mn2+ [extracellular space] <-> Mn2+ [periplasm]

28. Ammonia transport via diffusion (extracellular to periplasm) (NH4tex)
   Ammonium [extracellular space] <-> Ammonium [periplasm]
   Genes: none (spontaneous)

29. NMN transport via diffusion (extracellular to periplasm) (NMNtex)
   NMN [extracellular space] <-> NMN [periplasm]

30. Octanoate transport via diffusion (extracellular to periplasm) (OCTAtex)
   Octanoate (n-C8:0) [extracellular space] <-> Octanoate (n-C8:0) [periplasm]

31. Psicoselysine transporter via diffusion (extracellular) (PSCLYStex)
   Psicoselysine [extracellular space] <-> Psicoselysine [periplasm]

32. Ribose 5-phosphate transport via diffusion (extracellular to periplasm) (R5Ptex)
   Alpha-D-Ribose 5-phosphate [extracellular space] <-> Alpha-D-Ribose 5-phosphate [periplasm]

33. Sucrose transport transport via diffusion (extracellular to periplasm) (SUCRtex)
   Sucrose [extracellular space] <-> Sucrose [periplasm]

34. Trehalose transport via diffusion (extracellular to periplasm) (TREtex)
   Trehalose [extracellular space] <-> Trehalose [periplasm]

35. Uracil transport via diffusion (extracellular to periplasm) (URAtex)
   Uracil [extracellular space] <-> Uracil [periplasm]